Organism: Populus trichocarpa
Source: MapMan bin assignment (PLAZA 5.0)

Genes assigned to this bin (1):
- LOC7480924 (urease)

MapMan bin: Amino acid metabolism > degradation > arginine > urease
Identifier: 4.2.1.2
Parent bin: Amino acid metabolism > degradation > arginine
